Glycolysis in Cerasibacillus terrae

Class: Carbohydrate degradation. Proteins placed by automatic annotation (unreviewed entries).

Sub-pathway: D-glyceraldehyde 3-phosphate and glycerone phosphate from D-glucose
Step 2 of 4: glucose-6-phosphate isomerase (EC 5.3.1.9). Genes: pgi (FHP05_14415, A0A5C8NIC3)
  alpha-D-glucose 6-phosphate = beta-D-fructose 6-phosphate [RHEA:11816]
Step 3 of 4: 6-phosphofructokinase (EC 2.7.1.11). Genes: pfkA (FHP05_11855, A0A5C8NP29)
  beta-D-fructose 6-phosphate + ATP = beta-D-fructose 1,6-bisphosphate + ADP + H(+) [RHEA:16109]
Step 4 of 4: fructose-bisphosphate aldolase (EC 4.1.2.13). Genes: fda (FHP05_06190, A0A5C8NWR0)
  beta-D-fructose 1,6-bisphosphate = D-glyceraldehyde 3-phosphate + dihydroxyacetone phosphate [RHEA:14729]

Sub-pathway: D-glyceraldehyde 3-phosphate from glycerone phosphate
Step 1 of 1: triose-phosphate isomerase (EC 5.3.1.1). Genes: tpiA (FHP05_07420, A0A5C8NUW4)
  D-glyceraldehyde 3-phosphate = dihydroxyacetone phosphate [RHEA:18585]

Sub-pathway: pyruvate from D-glyceraldehyde 3-phosphate
Step 2 of 5: phosphoglycerate kinase (EC 2.7.2.3). Genes: pgk (FHP05_07425, A0A5C8NUV2)
  (2R)-3-phosphoglycerate + ATP = (2R)-3-phospho-glyceroyl phosphate + ADP [RHEA:14801]
Step 3 of 5: phosphoglycerate mutase (2,3-diphosphoglycerate-dependent) (EC 5.4.2.11); phosphoglycerate mutase (2,3-diphosphoglycerate-independent) (EC 5.4.2.12). Genes: gpmI (FHP05_07415, A0A5C8NUU8)
  (2R)-2-phosphoglycerate = (2R)-3-phosphoglycerate [RHEA:15901]
Step 4 of 5: phosphopyruvate hydratase (EC 4.2.1.11). Genes: eno (FHP05_07410, A0A5C8NV24)
  (2R)-2-phosphoglycerate = phosphoenolpyruvate + H2O [RHEA:10164]
Step 5 of 5: pyruvate kinase (EC 2.7.1.40). Genes: pyk (FHP05_11860, A0A5C8NNL7)
  pyruvate + ATP = phosphoenolpyruvate + ADP + H(+) [RHEA:18157]

Not placed at a step:
Other members. Genes: FHP05_05155 (A0A5C8P072)
